Pathway: Peroxisome - Theileria equi
KEGG pathway beq04146
Organism: Theileria equi (Eukaryotes > Protists > Alveolates > Apicomplexans)
The steps and any description are KEGG's general ones. This genome's genes are matched to them by orthology.
Class: Cellular Processes > Transport and catabolism

Genes:
  BEWA_002630: long-chain-fatty-acid CoA ligase, putative [K01897; EC 6.2.1.3]
  BEWA_018290: long-chain acyl-CoA synthetase, putative [K01897; EC 6.2.1.3]
  BEWA_033550: long-chain fatty acid CoA ligase, putative [K01897; EC 6.2.1.3]
  BEWA_006980: isocitrate dehydrogenase, putative [K00031; EC 1.1.1.42]
  BEWA_043090: superoxide dismutase Fe, putative [K04564; EC 1.15.1.1]
  BEWA_001350: iron-dependent superoxide dismutase, putative [K04564; EC 1.15.1.1]
